Pathway: D-Amino acid metabolism - Massilia sp. WG5
KEGG pathway masw00470
Organism: Massilia sp. WG5 (Prokaryotes > Bacteria > Betaproteobacteria > Massilia)
Projected from a reference pathway through KEGG orthologs, so not all of it need apply to this organism.
Class: Metabolism > Metabolism of other amino acids

[Reactions]
* 2,5-Dioxopentanoate => 2-Oxoglutarate. 2,5-Dioxopentanoate + NADP+ + H2O <=> 2-Oxoglutarate + NADPH + H+ (R00264, EC 1.2.1.26). Catalysed by 2,5-dioxopentanoate dehydrogenase: AM586_16740, AM586_16610.
* L-Alanine <=> D-Alanine (R00401, EC 5.1.1.1). Catalysed by alanine racemase: AM586_16060, AM586_10675.
* D-Alanine => D-Alanyl-D-alanine. ATP + 2 D-Alanine <=> ADP + Orthophosphate + D-Alanyl-D-alanine (R01150, EC 6.3.2.4). Catalysed by D-alanine-D-alanine ligase: AM586_05785.
* D-Glutamate => UDP-N-acetylmuramoyl-L-alanyl-D-glutamate. ATP + UDP-N-acetylmuramoyl-L-alanine + D-Glutamate <=> ADP + Orthophosphate + UDP-N-acetylmuramoyl-L-alanyl-D-glutamate (R02783, EC 6.3.2.9). Catalysed by UDP-N-acetylmuramoylalanine--D-glutamate ligase: AM586_05765.
* L-Glutamate <=> D-Glutamate (R00260, EC 5.1.1.3). Catalysed by glutamate racemase: AM586_07025.
* D-Phenylalanine => Phenylpyruvate. D-Phenylalanine + H2O + Quinone <=> Phenylpyruvate + Ammonia + Hydroquinone (R01374, EC 1.4.5.1). Catalysed by D-amino-acid dehydrogenase: AM586_00765, AM586_16055.
* LL-2,6-Diaminoheptanedioate <=> meso-2,6-Diaminoheptanedioate (R02735, EC 5.1.1.7). Catalysed by diaminopimelate epimerase: AM586_02175.
* meso-2,6-Diaminoheptanedioate => L-Lysine. meso-2,6-Diaminoheptanedioate <=> L-Lysine + CO2 (R00451, EC 4.1.1.20). Catalysed by diaminopimelate decarboxylase: AM586_02925, AM586_01710.
